Organism: Neisseria sicca ATCC 29256. Proteins placed by automatic annotation (unreviewed entries).

Member: UDP-N-acetylglucosamine diphosphorylase (EC 2.7.7.23); glucosamine-1-phosphate N-acetyltransferase (EC 2.3.1.157). Genes: glmU (NEISICOT_00308, C6M1C7)
  N-acetyl-alpha-D-glucosamine 1-phosphate + UTP + H(+) = UDP-N-acetyl-alpha-D-glucosamine + diphosphate [RHEA:13509]
  alpha-D-glucosamine 1-phosphate + acetyl-CoA = N-acetyl-alpha-D-glucosamine 1-phosphate + CoA + H(+) [RHEA:13725]
Member: UDP-3-O-(3-hydroxymyristoyl)glucosamine N-acyltransferase (EC 2.3.1.191). Genes: lpxD (NEISICOT_02015, C6M664)
  a UDP-3-O-[(3R)-3-hydroxyacyl]-alpha-D-glucosamine + a (3R)-hydroxyacyl-[ACP] = a UDP-2-N,3-O-bis[(3R)-3-hydroxyacyl]-alpha-D-glucosamine + holo-[ACP] + H(+) [RHEA:53836]
Member: lipid-A-disaccharide synthase (EC 2.4.1.182). Genes: lpxB (NEISICOT_03629, C6MAN7)
  a lipid X + a UDP-2-N,3-O-bis[(3R)-3-hydroxyacyl]-alpha-D-glucosamine = a lipid A disaccharide + UDP + H(+) [RHEA:67828]

Pathway: LPS lipid A biosynthesis (bacterial outer membrane biogenesis) in Neisseria sicca ATCC 29256.
